# Carbon fixation pathways in prokaryotes - Campylobacter sputorum
KEGG pathway cspf00720
Organism: Campylobacter sputorum (Prokaryotes > Bacteria > Campylobacterota > Campylobacter)
The steps and any description are KEGG's general ones. This genome's genes are matched to them by orthology.
Class: Metabolism > Energy metabolism

Carbon fixation is an important pathway for autotrophs living in various environments. Plants and cyanobacteria fix CO2 as organic compounds using solar energy mainly by the reductive pentose phosphate cycle (also called Calvin cycle, Calvin-Benson cycle, or Calvin-Benson-Bassham cycle). There are, at least, five additional carbon fixation pathways known to exist in autotrophic bacteria and archaea, which differ in reducing compounds, energy source, and oxygen sensitivity of enzymes. (i) The reductive citric acid cycle (Arnon-Buchanan cycle) is found in microaerophiles and anaerobes, such as green sulfur bacteria. In one complete turn of this cycle, four molecules of CO2 are fixed by the enzymes that are sensitive to oxygen, resulting in the production of one molecule of oxaloacetate, which is itself an intermediate of the cycle. (ii) The reductive acetyl-CoA pathway (Wood-Ljungdahl pathway) is found in strictly anaerobic bacteria and archaea (Proteobacteria, Planctomycetes, Spirochaetes, and Euryarchaeota), some of which are methane-forming. A bifunctional enzyme, carbon monoxide dehydrogenase/acetyl-CoA synthase, catalyzes the reactions from CO2 to CO and from CO2 to a methyl group, and then to generate acetyl-CoA. (iii) The 3-hydroxypropionate bicycle is found in some green non-sulphur bacteria of the family Chloroflexaceae. In one complete turn of this bicycle, three molecules of bicarbonate are converted into one molecule of pyruvate. In addition, this bicycle provides the secondary benefit of useful intermediates for biosynthesis: acetyl-CoA, glyoxylate, and succinyl-CoA. (iv) The hydroxypropionate-hydroxybutyrate cycle is found in aerobic Crenarchaeota, Acidianus, Metallosphaera, and Sulfolobales. Some of the intermediates and the carboxylation reactions are the same as in the 3-hydroxypropionate bicycle. One complete turn of this cycle generates two molecules of acetyl-CoA, one of which is reutilized in the the cycle and the other is removed for cell material biosynthesis. (v) The dicarboxylate-hydroxybutyrate cycle was named after its intermediates: succinate (a kind of dicarboxylate) and hydroxybutyrate. This cycle has been found only in Ignicoccus hospitals, a strictly anaerobic hyperthermophilic archaea. Recent genome study suggests that this cycle may exist in Desulfurococcales (to which Ignicoccus belongs) and Thermoproteales (a taxon close to the origin of archaea). The first half of the cycle, from acetyl-CoA to succinate-CoA, corresponds to the reductive citric acid cycle and the latter half of the cycle, from succinate-CoA to two molecules of acetyl-CoA, corresponds to the hydroxypropionate-hydroxybutyrate cycle.

Phosphate acetyltransferase-acetate kinase pathway, acetyl-CoA => acetate (module M00579, complete in this genome)
1) Acetyl-CoA <=> Acetyl phosphate. Acetyl-CoA + Orthophosphate <=> CoA + Acetyl phosphate (R00230, EC 2.3.1.8). Catalysed by phosphate acetyltransferase: pta (CSF_1205).
2) Acetyl phosphate <=> Acetate. ATP + Acetate <=> ADP + Acetyl phosphate (R00315, EC 2.7.2.1). Catalysed by acetate kinase: ackA (CSF_1206).

Reductive citrate cycle (Arnon-Buchanan cycle) (module M00173, partly present)
1) Acetyl-CoA => Pyruvate. 2 Reduced ferredoxin + Acetyl-CoA + CO2 + 2 H+ <=> 2 Oxidized ferredoxin + Pyruvate + CoA (R01196, EC 1.2.7.1, 1.2.7.11). Catalysed by 2-oxoglutarate/2-oxoacid ferredoxin oxidoreductase subunit alpha: oorA (CSF_1117); 2-oxoglutarate/2-oxoacid ferredoxin oxidoreductase subunit beta: oorB (CSF_1116); pyruvate-ferredoxin/flavodoxin oxidoreductase: por (CSF_0418). Alternatively: Pyruvate + CoA + Oxidized flavodoxin <=> Acetyl-CoA + CO2 + Reduced flavodoxin (R10866, EC 1.2.8.1). Catalysed by pyruvate-ferredoxin/flavodoxin oxidoreductase: por.
2) Pyruvate => Phosphoenolpyruvate. Reaction R00199 or R00206. No gene is listed for this step.
3) Phosphoenolpyruvate => Oxaloacetate. Reaction R00345. No gene is listed for this step.
* Alternative to steps 2-3: Pyruvate => Oxaloacetate. ATP + Pyruvate + HCO3- <=> ADP + Orthophosphate + Oxaloacetate (R00344, EC 6.4.1.1). Catalysed by pyruvate carboxylase subunit A: pycA (CSF_1247); pyruvate carboxylase subunit B: pycB (CSF_0784).
4) Oxaloacetate => (S)-Malate. Reaction R00342. No gene is listed for this step.
5) (S)-Malate <=> Fumarate. (S)-Malate <=> Fumarate + H2O (R01082, EC 4.2.1.2). Catalysed by fumarate hydratase subunit alpha: CSF_0740; fumarate hydratase subunit beta: CSF_0741.
6) Fumarate <=> Succinate. Quinone + Succinate <=> Hydroquinone + Fumarate (R02164, EC 1.3.5.1). Catalysed by succinate dehydrogenase flavoprotein subunit: frdA (CSF_0572); succinate dehydrogenase iron-sulfur subunit: mfrB (CSF_0065); succinate dehydrogenase cytochrome b subunit: mfrE (CSF_0066); succinate dehydrogenase iron-sulfur subunit: frdB (CSF_0573); succinate dehydrogenase subunit C: frdC (CSF_0571).
7) Succinate => Succinyl-CoA. ATP + Succinate + CoA <=> ADP + Orthophosphate + Succinyl-CoA (R00405, EC 6.2.1.5). Catalysed by succinyl-CoA synthetase alpha subunit: sucD (CSF_1119); succinyl-CoA synthetase beta subunit: sucC (CSF_1120).
8) Succinyl-CoA => 2-Oxoglutarate. 2 Reduced ferredoxin + Succinyl-CoA + CO2 + 2 H+ <=> 2 Oxidized ferredoxin + 2-Oxoglutarate + CoA (R01197, EC 1.2.7.11, 1.2.7.3). Catalysed by 2-oxoglutarate/2-oxoacid ferredoxin oxidoreductase subunit alpha: oorA; 2-oxoglutarate/2-oxoacid ferredoxin oxidoreductase subunit beta: oorB; 2-oxoglutarate ferredoxin oxidoreductase subunit delta: oorD (CSF_1118); 2-oxoglutarate ferredoxin oxidoreductase subunit gamma: oorC (CSF_1115).
9) 2-Oxoglutarate => Isocitrate. Isocitrate + NADP+ <=> 2-Oxoglutarate + CO2 + NADPH + H+ (R00267, EC 1.1.1.42). Catalysed by isocitrate dehydrogenase: icd (CSF_1260).
10) Isocitrate => cis-Aconitate. Isocitrate <=> cis-Aconitate + H2O (R01900, EC 4.2.1.3). Catalysed by aconitate hydratase 2 / 2-methylisocitrate dehydratase: acnB (CSF_0161).
11) cis-Aconitate => Citrate. Citrate <=> cis-Aconitate + H2O (R01325, EC 4.2.1.3). Catalysed by aconitate hydratase 2 / 2-methylisocitrate dehydratase: acnB.
12) Citrate => (3S)-Citryl-CoA. Reaction R01322. No gene is listed for this step.
13) (3S)-Citryl-CoA => Oxaloacetate + Acetyl-CoA. Reaction R00354. No gene is listed for this step.

Further reactions
* Acetyl-CoA => Malonyl-CoA. ATP + Acetyl-CoA + HCO3- <=> ADP + Orthophosphate + Malonyl-CoA (R00742, EC 6.4.1.2). Catalysed by acetyl-CoA carboxylase, biotin carboxylase subunit: accC (CSF_1301); acetyl-CoA carboxylase carboxyl transferase subunit alpha: accA (CSF_1351); acetyl-CoA carboxylase carboxyl transferase subunit beta: accD (CSF_0017); acetyl-CoA carboxylase biotin carboxyl carrier protein: accB (CSF_1302).
* 10-Formyltetrahydrofolate => 5,10-Methenyltetrahydrofolate. 5,10-Methenyltetrahydrofolate + H2O <=> 10-Formyltetrahydrofolate + H+ (R01655, EC 3.5.4.9). Catalysed by methylenetetrahydrofolate dehydrogenase (NADP+) / methenyltetrahydrofolate cyclohydrolase: folD (CSF_0531).
* 5,10-Methenyltetrahydrofolate => 5,10-Methylenetetrahydrofolate. 5,10-Methylenetetrahydrofolate + NADP+ <=> 5,10-Methenyltetrahydrofolate + NADPH (R01220, EC 1.5.1.5). Catalysed by methylenetetrahydrofolate dehydrogenase (NADP+) / methenyltetrahydrofolate cyclohydrolase: folD.
* 5,10-Methylenetetrahydrofolate => 5-Methyltetrahydrofolate. 5-Methyltetrahydrofolate + NAD+ <=> 5,10-Methylenetetrahydrofolate + NADH + H+ (R07168, EC 1.5.1.54). Catalysed by methylenetetrahydrofolate reductase (NADH): metF (CSF_0781).

Compounds on the reference map, across all species
CO2; Pyruvate; Acetyl-CoA; 2-Oxoglutarate; Acetate; Oxaloacetate; Succinate; Glyoxylate; Formate; Phosphoenolpyruvate; Malonyl-CoA; Succinyl-CoA; Propanoyl-CoA; Tetrahydrofolate; Fumarate; 5,10-Methylenetetrahydrofolate; (S)-Malate; Citrate; 3-Oxopropanoate; Acetyl phosphate; Succinate semialdehyde; 10-Formyltetrahydrofolate; CO; HCO3-; Isocitrate; Acetoacetyl-CoA; cis-Aconitate; 5-Methyltetrahydrofolate; 5,10-Methenyltetrahydrofolate; (3S)-Citryl-CoA; (S)-Methylmalonyl-CoA; Crotonoyl-CoA; Propenoyl-CoA; 4-Hydroxybutanoic acid; (3S)-Citramalyl-CoA; 3-Hydroxypropanoate; (S)-3-Hydroxybutanoyl-CoA; (R)-Methylmalonyl-CoA; L-Malyl-CoA; 3-Hydroxypropionyl-CoA; L-erythro-3-Methylmalyl-CoA; 2-Methylfumaryl-CoA; 4-Hydroxybutyryl-CoA; 3-Methylfumaryl-CoA

Modules complete in this genome
* Phosphate acetyltransferase-acetate kinase pathway, acetyl-CoA => acetate (M00579)

Related pathways
* Carbon fixation by Calvin cycle
